Organism: Spirodela polyrhiza
Source: MapMan bin assignment (PLAZA 5.0)

Genes assigned to this bin (2):
- Spipo11G0013600
- Spipo2G0045600

MapMan bin: RNA processing > RNA 3'-end processing > mRNA polyadenylation > poly(A) RNA polymerase activity > poly(A) RNA polymerase regulatory protein
Identifier: 16.3.1.1.2
Parent bin: RNA processing > RNA 3'-end processing > mRNA polyadenylation > poly(A) RNA polymerase activity
